EMBL GEMs Microbacterium oxydans: Transport
Organism: Microbacterium oxydans
93 reactions and 104 genes.
The model file names no subsystems; reactions are grouped by the subsystem or pathway that their identifiers have in BiGG, VMH, KEGG or MetaCyc, so a group may be only a fragment of its pathway.

- H+ [extracellular space] + 2-Phosphoglycolate [extracellular space] <-> 2-Phosphoglycolate [cytosol] + H+ [cytosol]. 2 Phosphoglycolate transport inout via proton symport, no gene assigned.
- ATP [cytosol] + H2O [cytosol] + R Acetoin [extracellular space] -> ADP [cytosol] + H+ [cytosol] + Phosphate [cytosol] + R Acetoin [cytosol]. Acetoin transport via ABC system, no gene assigned.
- Adenosine [extracellular space] + H+ [extracellular space] -> Adenosine [cytosol] + H+ [cytosol]. Adenosine transport in via proton symport, encoded by WP_091027494.1.
- ATP [cytosol] + H2O [cytosol] + L-Arabinose [extracellular space] -> ADP [cytosol] + L-Arabinose [cytosol] + H+ [cytosol] + Phosphate [cytosol]. L-arabinose transport via ABC system (EC 3.6.3.17), encoded by WP_029263159.1 and WP_091032672.1 and WP_091034384.1.
- L-Arabinose [extracellular space] + H+ [extracellular space] <-> L-Arabinose [cytosol] + H+ [cytosol]. L-arabinose transport via proton symport, encoded by WP_091033001.1.
- L-Asparagine [extracellular space] + H+ [extracellular space] <-> L-Asparagine [cytosol] + H+ [cytosol]. L asparagine reversible transport via proton symport, encoded by WP_091027589.1.
- L-Aspartate [extracellular space] + H+ [extracellular space] <-> L-Aspartate [cytosol] + H+ [cytosol]. L aspartate reversible transport via proton symport, encoded by WP_091027589.1.
- Beta-Alanine [extracellular space] + H+ [extracellular space] -> Beta-Alanine [cytosol] + H+ [cytosol]. Beta Alanine transport in via proton symport, encoded by WP_091031091.1.
- R R 2 3 Butanediol [cytosol] <-> R R 2 3 Butanediol [extracellular space]. R R  butanediol transport, no gene assigned.
- ATP [cytosol] + H2O [cytosol] + Butanesulfonate [extracellular space] -> ADP [cytosol] + H+ [cytosol] + Phosphate [cytosol] + Butanesulfonate [cytosol]. Butanesulfonate transport via ABC system, encoded by WP_091029664.1 and WP_091036600.1 and WP_091036607.1.
- ATP [cytosol] + Cadmium [cytosol] + H2O [cytosol] -> ADP [cytosol] + H+ [cytosol] + Phosphate [cytosol] + Cadmium [extracellular space]. Cadmium transport out via ABC system (EC 3.6.3.46), encoded by WP_091036571.1.
- Cadmium [cytosol] + H+ [extracellular space] + Potassium [extracellular space] -> H+ [cytosol] + Potassium [cytosol] + Cadmium [extracellular space]. Cadminum transport out via antiport, encoded by WP_091030308.1.
- ATP [cytosol] + H2O [cytosol] + Cellulose (n=6 repeating units) [extracellular space] -> ADP [cytosol] + H+ [cytosol] + Phosphate [cytosol] + Cellulose (n=6 repeating units) [cytosol]. Oligo-cellulose (6) transport via ABC system, no gene assigned.
- ATP [cytosol] + H2O [cytosol] + Choline [extracellular space] -> ADP [cytosol] + Choline [cytosol] + H+ [cytosol] + Phosphate [cytosol]. Choline transport via ABC system, encoded by WP_091033393.1 and WP_091033396.1 and WP_091033398.1 and WP_091033441.1.
- ATP [cytosol] + H2O [cytosol] + Choline sulfate [extracellular space] -> ADP [cytosol] + H+ [cytosol] + Phosphate [cytosol] + Choline sulfate [cytosol]. Choline sulfate transport in via ABC system, no gene assigned.
- H+ [cytosol] + 2 Chloride [extracellular space] <-> 2 Chloride [cytosol] + H+ [extracellular space]. Chloride transport via proton antiport (2:1) (periplasm), no gene assigned.
- ATP [cytosol] + H2O [cytosol] + L-Carnitine [extracellular space] -> ADP [cytosol] + L-Carnitine [cytosol] + H+ [cytosol] + Phosphate [cytosol]. L-carnitine transport via ABC system, encoded by WP_091033393.1 and WP_091033396.1 and WP_091033398.1 and WP_091033441.1.
- Cytosine [extracellular space] + H+ [extracellular space] -> Cytosine [cytosol] + H+ [cytosol]. Cytosine transport in via proton symport, encoded by WP_091027494.1.
- D-Alanine [extracellular space] + H+ [extracellular space] <-> D-Alanine [cytosol] + H+ [cytosol]. D-alanine transport via proton symport, encoded by WP_091030700.1.
- H+ [extracellular space] + D-Serine [extracellular space] <-> H+ [cytosol] + D-Serine [cytosol]. D-serine transport via proton symport, encoded by WP_091030700.1.
- ATP [cytosol] + H2O [cytosol] + Ethanesulfonate [extracellular space] -> ADP [cytosol] + H+ [cytosol] + Phosphate [cytosol] + Ethanesulfonate [cytosol]. Ethanesulfonate transport via ABC system, encoded by WP_091029664.1 and WP_091036600.1 and WP_091036607.1.
- Fe3+ [extracellular space] -> Fe3+ [cytosol]. Ferric iron uptake, plasma membrane, encoded by WP_091033549.1 and WP_091033551.1 and WP_091033554.1.
- H+ [extracellular space] + Folate [extracellular space] <-> H+ [cytosol] + Folate [cytosol]. Folate transport via proton simport, no gene assigned.
- Formate [cytosol] -> Formate [extracellular space]. Formate transport via diffusion, no gene assigned.
- D-Fructose [periplasm] + H+ [periplasm] -> D-Fructose [cytosol] + H+ [cytosol]. D-fructose transport in via proton symport (periplasm), encoded by WP_091028030.1.
- Fumarate [extracellular space] + H+ [extracellular space] <-> Fumarate [cytosol] + H+ [cytosol]. Fumarate reversible transport via symport, encoded by WP_091033532.1.
- D-Galactonate [extracellular space] + H+ [extracellular space] <-> D-Galactonate [cytosol] + H+ [cytosol]. D-galactonate transport via proton symport, reversible, no gene assigned.
- D-Galacturonate [extracellular space] + H+ [extracellular space] <-> D-Galacturonate [cytosol] + H+ [cytosol]. D-galacturonate transport via proton symport, reversible, encoded by WP_091036349.1.
- ATP [cytosol] + H2O [cytosol] + D-Glucose [extracellular space] -> ADP [cytosol] + D-Glucose [cytosol] + H+ [cytosol] + Phosphate [cytosol]. D-glucose transport via ABC system (EC 3.6.3.17), encoded by WP_091028951.1 and WP_091031549.1 and WP_091034929.1.
- D-Glucuronate [extracellular space] + H+ [extracellular space] <-> D-Glucuronate [cytosol] + H+ [cytosol]. D-glucuronate transport via proton symport, reversible, encoded by WP_091036349.1.
- ATP [cytosol] + H2O [cytosol] + L-Glutamine [extracellular space] -> ADP [cytosol] + L-Glutamine [cytosol] + H+ [cytosol] + Phosphate [cytosol]. L-glutamine transport via ABC system (EC 3.6.3.21), encoded by WP_029263860.1 and WP_091030413.1 and WP_091030505.1 and WP_091032599.1.
- ATP [cytosol] + H2O [cytosol] + L-Glutamate [extracellular space] -> ADP [cytosol] + L-Glutamate [cytosol] + H+ [cytosol] + Phosphate [cytosol]. L-glutamate transport via ABC system (EC 3.6.3.21), encoded by WP_091030652.1 and WP_091032599.1.
- L-Glutamate [extracellular space] + H+ [extracellular space] <-> L-Glutamate [cytosol] + H+ [cytosol]. L glutamate transport via proton symport  reversible, encoded by WP_091030257.1.
- ATP [cytosol] + H2O [cytosol] + Beta-1,3/1,4-glucan (Barley, n=6, Glc beta1->3,4 Glc) [extracellular space] -> ADP [cytosol] + H+ [cytosol] + Phosphate [cytosol] + Beta-1,3/1,4-glucan (Barley, n=6, Glc beta1->3,4 Glc) [cytosol]. Glucan transport via ATP transporter, no gene assigned.
- ATP [cytosol] + H2O [cytosol] + Beta-1,3/1,4-glucan (Barley, n=4, Glc beta1->3,4 Glc) [extracellular space] -> ADP [cytosol] + H+ [cytosol] + Phosphate [cytosol] + Beta-1,3/1,4-glucan (Barley, n=4, Glc beta1->3,4 Glc) [cytosol]. Glucan transport via ATP transporter, no gene assigned.
- L-Glutamate [extracellular space] + Sodium [extracellular space] -> L-Glutamate [cytosol] + Sodium [cytosol]. Na+/glutamate symport, encoded by WP_091030257.1 or WP_091035090.1.
- ATP [cytosol] + H2O [cytosol] + Glycine [periplasm] -> ADP [cytosol] + Glycine [cytosol] + H+ [cytosol] + Phosphate [cytosol]. Glycine transport via ABC system, encoded by WP_091034969.1 and WP_091034972.1 and WP_091034974.1 and WP_091034977.1 and WP_091035870.1.
- ATP [cytosol] + H2O [cytosol] + Glycine betaine [extracellular space] -> ADP [cytosol] + Glycine betaine [cytosol] + H+ [cytosol] + Phosphate [cytosol]. Glycine betaine transport via ABC system, encoded by (WP_091027687.1 and WP_091027691.1 and WP_091027694.1) or (WP_091033393.1 and WP_091033396.1 and WP_091033398.1 and WP_091033441.1).
- Glycine betaine [extracellular space] + H+ [extracellular space] <-> Glycine betaine [cytosol] + H+ [cytosol]. Glycine betaine transport via proton symport, reversible, encoded by WP_091033039.1.
- ATP [cytosol] + H2O [cytosol] + Glycerol 3-phosphate [extracellular space] -> ADP [cytosol] + Glycerol 3-phosphate [cytosol] + H+ [cytosol] + Phosphate [cytosol]. Sn-Glycerol 3-phosphate transport via ABC system (EC 3.6.3.20), encoded by (WP_091028547.1 and WP_091028551.1 and WP_091035697.1) or (WP_091028551.1 and WP_091028951.1 and WP_091032045.1 and WP_091032104.1).
- Glycerol [extracellular space] -> Glycerol [cytosol]. Glycerol transport via uniport (facilitated diffusion), encoded by WP_091036087.1.
- H+ [periplasm] + Hexadecanoate (n-C16:0) [periplasm] -> H+ [cytosol] + Hexadecanoate (n-C16:0) [cytosol]. Hexadecanoate transport via proton symport, encoded by WP_051662420.1.
- ATP [cytosol] + H2O [cytosol] + Hexanesulfonate [extracellular space] -> ADP [cytosol] + H+ [cytosol] + Phosphate [cytosol] + Hexanesulfonate [cytosol]. Hexanesulfonate transport via ABC system, encoded by WP_091029664.1 and WP_091036600.1 and WP_091036607.1.
- H+ [extracellular space] + L-Histidine [extracellular space] <-> H+ [cytosol] + L-Histidine [cytosol]. L histidine reversible transport via proton symport, encoded by WP_091032445.1.
- H+ [extracellular space] + Inosine [extracellular space] -> H+ [cytosol] + Inosine [cytosol]. Inosine transport in via proton symport, encoded by WP_091027494.1.
- ATP [cytosol] + H2O [cytosol] + Isethionate [extracellular space] -> ADP [cytosol] + H+ [cytosol] + Phosphate [cytosol] + Isethionate [cytosol]. Isethionate transport via ABC system, encoded by WP_091029664.1 and WP_091036600.1 and WP_091036607.1.
- ATP [cytosol] + H2O [cytosol] + Potassium [extracellular space] -> ADP [cytosol] + H+ [cytosol] + Potassium [cytosol] + Phosphate [cytosol]. Potassium ABC transporter (EC 3.6.3.12), encoded by WP_091032741.1 and WP_091032744.1 and WP_091032746.1.
- ATP [cytosol] + H2O [cytosol] + Lactose [extracellular space] -> ADP [cytosol] + H+ [cytosol] + Lactose [cytosol] + Phosphate [cytosol]. Lactose transport via ABC system (import), encoded by WP_091032931.1 and WP_091033053.1 and WP_091033055.1.
- L-Lactate [cytosol] + H+ [extracellular space] -> H+ [cytosol] + L-Lactate [extracellular space]. L LACt3, encoded by WP_091034199.1.
- ATP [cytosol] + H2O [cytosol] + Laminaribiose [extracellular space] -> ADP [cytosol] + H+ [cytosol] + Phosphate [cytosol] + Laminaribiose [cytosol]. Laminoribiose transport via ABC-transporter, no gene assigned.
- L-Lysine [cytosol] + H+ [extracellular space] -> H+ [cytosol] + L-Lysine [extracellular space]. L lysine transport out via proton antiport reversible, encoded by WP_091035635.1.
- H+ [extracellular space] + L-Malate [extracellular space] <-> H+ [cytosol] + L-Malate [cytosol]. L malate reversible transport via proton symport, encoded by WP_091027589.1 or WP_091033532.1.
- H+ [periplasm] + L-Malate [periplasm] <-> H+ [cytosol] + L-Malate [cytosol]. Malate transport via diffusion (periplasm to cytosol), no gene assigned.
- ATP [cytosol] + H2O [cytosol] + Maltose [extracellular space] -> ADP [cytosol] + H+ [cytosol] + Maltose [cytosol] + Phosphate [cytosol]. Maltose transport via ABC system (EC 3.6.3.19), encoded by (WP_029264284.1 and WP_091027765.1 and WP_091033200.1) or (WP_051662340.1 and WP_091027627.1 and WP_091033274.1) or (WP_051662340.1 and WP_091032069.1 and WP_091033274.1) or (WP_091028951.1 and WP_091031549.1 and WP_091034929.1).
- ATP [cytosol] + H2O [cytosol] + Maltoheptaose [extracellular space] -> ADP [cytosol] + H+ [cytosol] + Maltoheptaose [cytosol] + Phosphate [cytosol]. MALTHPabc, encoded by WP_091028951.1 and WP_091031549.1 and WP_091034929.1.
- ATP [cytosol] + H2O [cytosol] + Mannotetraose [extracellular space] -> ADP [cytosol] + H+ [cytosol] + Phosphate [cytosol] + Mannotetraose [cytosol]. Mannotetraose transport via ABC transporter, no gene assigned.
- ATP [cytosol] + H2O [cytosol] + L-Methionine [extracellular space] -> ADP [cytosol] + H+ [cytosol] + L-Methionine [cytosol] + Phosphate [cytosol]. L-methionine transport via ABC system, encoded by WP_091030955.1 and WP_091030959.1 and WP_091030962.1.
- Magnesium [extracellular space] -> Magnesium [cytosol]. Magnesium transport in/out via permease (no H+), encoded by WP_091027726.1 or WP_091034547.1.
- ATP [cytosol] + H2O [cytosol] + Mn2+ [extracellular space] -> ADP [cytosol] + H+ [cytosol] + Mn2+ [cytosol] + Phosphate [cytosol]. Manganese transport via ABC system (EC 3.6.3.35), encoded by WP_091032173.1 and WP_091032180.1 and WP_091036812.1.
- Phosphoenolpyruvate [cytosol] + D-Mannitol [extracellular space] -> D-Mannitol 1-phosphate [cytosol] + Pyruvate [cytosol]. Mannitol transport via PEP:Pyr PTS, encoded by WP_091030749.1 and WP_091030761.1 and WP_091030765.1.
- H+ [extracellular space] + Mn2+ [extracellular space] -> H+ [cytosol] + Mn2+ [cytosol]. Manganese transport in via proton symport, encoded by WP_091031707.1.
- ATP [cytosol] + H2O [cytosol] + Methanesulfonate [extracellular space] -> ADP [cytosol] + H+ [cytosol] + Methanesulfonate [cytosol] + Phosphate [cytosol]. Methanesulfonate transport via ABC system, encoded by WP_091029664.1 and WP_091036600.1 and WP_091036607.1.
- Sodium [cytosol] + 2 H+ [extracellular space] -> 2 H+ [cytosol] + Sodium [extracellular space]. Sodium proton antiporter (H:NA is 2), encoded by WP_091034339.1.
- H+ [extracellular space] + Nitrite [extracellular space] <-> H+ [cytosol] + Nitrite [cytosol]. Nitrite transport in via proton symport, reversible, no gene assigned.
- H+ [periplasm] + Undecaprenyl diphosphate galactose-rhamnose-mannose-abequose-acetyl [cytosol] -> H+ [cytosol] + Undecaprenyl diphosphate galactose-rhamnose-mannose-abequose-acetyl [periplasm]. O-antigen unit (O5) translocase, no gene assigned.
- Undecaprenyl diphosphate galactose-rhamnose-mannose-abequose-acetyl [periplasm] -> Undecaprenyl diphosphate galactose-rhamnose-mannose-abequose-acetyl [extracellular space]. O-antigen unit (O5) translocase, no gene assigned.
- ATP [cytosol] + H2O [cytosol] + Phosphate [extracellular space] -> ADP [cytosol] + H+ [cytosol] + 2 Phosphate [cytosol]. Phosphate transport via ABC system (EC 3.6.3.27), encoded by WP_091028894.1.
- ATP [cytosol] + H2O [cytosol] + L-Proline [extracellular space] -> ADP [cytosol] + H+ [cytosol] + Phosphate [cytosol] + L-Proline [cytosol]. L-proline transport via ABC system, encoded by (WP_091027687.1 and WP_091027691.1 and WP_091027694.1) or (WP_091033393.1 and WP_091033396.1 and WP_091033398.1 and WP_091033441.1).
- ATP [cytosol] + H2O [cytosol] + Putrescine [extracellular space] -> ADP [cytosol] + H+ [cytosol] + Phosphate [cytosol] + Putrescine [cytosol]. Putrescine transport via ABC system (EC 3.6.3.31), encoded by WP_029262205.1 and WP_091028521.1 and WP_091028524.1 and WP_091028719.1.
- Putrescine [cytosol] + Agmatine [periplasm] <-> Agmatine [cytosol] + Putrescine [periplasm]. Agmatine/putrescine antiporter (periplasm), no gene assigned.
- ATP [cytosol] + H2O [cytosol] + D-Ribose [extracellular space] -> ADP [cytosol] + H+ [cytosol] + Phosphate [cytosol] + D-Ribose [cytosol]. D-ribose transport via ABC system (EC 3.6.3.17), encoded by (WP_091028951.1 and WP_091031549.1 and WP_091034929.1) or (WP_091032078.1 and WP_091032081.1 and WP_091032083.1 and WP_091032086.1).
- ATP [cytosol] + H2O [cytosol] + L-Serine [periplasm] -> ADP [cytosol] + H+ [cytosol] + Phosphate [cytosol] + L-Serine [cytosol]. L-serine transport via ABC system (periplasm), encoded by WP_091034969.1 and WP_091034972.1 and WP_091034974.1 and WP_091034977.1 and WP_091035870.1.
- H+ [extracellular space] + L-Serine [extracellular space] <-> H+ [cytosol] + L-Serine [cytosol]. L serine reversible transport via proton symport, encoded by WP_091030700.1.
- H+ [extracellular space] + Shikimate [extracellular space] <-> H+ [cytosol] + Shikimate [cytosol]. SKMt2, encoded by WP_091030864.1.
- H+ [extracellular space] + Sulfate [extracellular space] -> H+ [cytosol] + Sulfate [cytosol]. Sulfate transport in via proton symport, encoded by WP_091033093.1 or WP_091033785.1.
- ATP [cytosol] + H2O [cytosol] + Spermidine [extracellular space] -> ADP [cytosol] + H+ [cytosol] + Phosphate [cytosol] + Spermidine [cytosol]. Spermidine transport via ABC system (EC 3.6.3.31), encoded by WP_029262205.1 and WP_091028521.1 and WP_091028524.1 and WP_091028719.1.
- ATP [cytosol] + H2O [cytosol] + Sulfoacetate [extracellular space] -> ADP [cytosol] + H+ [cytosol] + Phosphate [cytosol] + Sulfoacetate [cytosol]. Sulfoacetate transport via ABC system, encoded by WP_091029664.1 and WP_091036600.1 and WP_091036607.1.
- ATP [cytosol] + H2O [cytosol] + Sulfate [extracellular space] -> ADP [cytosol] + H+ [cytosol] + Phosphate [cytosol] + Sulfate [cytosol]. Sulfate transport via ABC system (EC 3.6.3.25), encoded by WP_091033785.1.
- ATP [cytosol] + H2O [cytosol] + Taurine [extracellular space] -> ADP [cytosol] + H+ [cytosol] + Phosphate [cytosol] + Taurine [cytosol]. Taurine transport via ABC system (EC 3.6.3.36), encoded by WP_091029664.1 and WP_091036600.1 and WP_091036607.1.
- H+ [extracellular space] + L-Threonine [extracellular space] <-> H+ [cytosol] + L-Threonine [cytosol]. L threonine reversible transport via proton symport, encoded by WP_091028708.1.
- ATP [cytosol] + H2O [cytosol] + Trehalose [extracellular space] -> ADP [cytosol] + H+ [cytosol] + Phosphate [cytosol] + Trehalose [cytosol]. Trehalose  transport via ABC system, encoded by WP_091028951.1 and WP_091031549.1 and WP_091034929.1.
- ATP [cytosol] + H2O [cytosol] + Thiosulfate [extracellular space] -> ADP [cytosol] + H+ [cytosol] + Phosphate [cytosol] + Thiosulfate [cytosol]. Thiosulfate transport via ABC system (EC 3.6.3.25), encoded by WP_091033785.1.
- H+ [extracellular space] + Uracil [extracellular space] -> H+ [cytosol] + Uracil [cytosol]. Uracil transport in via proton symport, encoded by WP_091032623.1.
- ATP [cytosol] + H2O [cytosol] + Xylotriose [extracellular space] -> ADP [cytosol] + H+ [cytosol] + Phosphate [cytosol] + Xylotriose [cytosol]. Xylotriose ABC transport, no gene assigned.
- ATP [cytosol] + H2O [cytosol] + D-Xylose [extracellular space] -> ADP [cytosol] + H+ [cytosol] + Phosphate [cytosol] + D-Xylose [cytosol]. D-xylose transport via ABC system, encoded by (WP_029263765.1 and WP_091035641.1 and WP_091035643.1) or (WP_091028951.1 and WP_091031549.1 and WP_091034929.1) or (WP_091030810.1 and WP_091035199.1 and WP_091035205.1).
- ATP [cytosol] + H2O [cytosol] + Xylan (4 backbone units, 1 glcur side chain) [extracellular space] -> ADP [cytosol] + H+ [cytosol] + Phosphate [cytosol] + Xylan (4 backbone units, 1 glcur side chain) [cytosol]. Oligo-xylan ABC transport, no gene assigned.
- ATP [cytosol] + H2O [cytosol] + Xylobiose [extracellular space] -> ADP [cytosol] + H+ [cytosol] + Phosphate [cytosol] + Xylobiose [cytosol]. Xylobiose ABC transport, no gene assigned.
- ATP [cytosol] + H2O [cytosol] + Co2+ [extracellular space] -> ADP [cytosol] + Co2+ [cytosol] + H+ [cytosol] + Phosphate [cytosol]. Cobalt transport via ABC system, encoded by (WP_091031596.1 and WP_091033253.1) or (WP_091032402.1 and WP_091033253.1).
- Co2+ [cytosol] <-> Co2+ [extracellular space]. Cobalt (Co+2) transport via diffusion (extracellular to cytoplasm), encoded by WP_091027726.1.
- ATP [cytosol] + H2O [cytosol] + Cu2+ [extracellular space] -> ADP [cytosol] + Cu2+ [cytosol] + H+ [cytosol] + Phosphate [cytosol]. Copper transport via ABC system (EC 3.6.3.4), encoded by WP_091032033.1.
- ATP [cytosol] + Cu2+ [cytosol] + H2O [cytosol] -> ADP [cytosol] + H+ [cytosol] + Phosphate [cytosol] + Cu2+ [extracellular space]. Copper export via ATPase (EC 3.6.3.4), encoded by WP_091032033.1 or WP_091032037.1 or WP_091036577.1.
- Zinc [cytosol] + H+ [extracellular space] + Potassium [extracellular space] -> H+ [cytosol] + Potassium [cytosol] + Zinc [extracellular space]. Zinc transport out via antiport, encoded by WP_091030308.1.
- ATP [cytosol] + H2O [cytosol] + Zinc [extracellular space] -> ADP [cytosol] + H+ [cytosol] + Phosphate [cytosol] + Zinc [cytosol]. Zinc transport via ABC system (EC 3.6.3.5), encoded by WP_091032173.1 and WP_091032180.1 and WP_091036812.1.